Galactose metabolism - Komagataeibacter nataicola
KEGG pathway kna00052
Organism: Komagataeibacter nataicola (Prokaryotes > Bacteria > Alphaproteobacteria > Komagataeibacter)
Genes are placed on KEGG's reference pathway by orthology. The organism may not use every step.
Class: Metabolism > Carbohydrate metabolism

[Galactose degradation, Leloir pathway, galactose => alpha-D-glucose-1P (module M00632, partly present)]
1) D-Galactose <=> alpha-D-Galactose (R10619, EC 5.1.3.3). Catalysed by aldose 1-epimerase: B0W47_10825, B0W47_13200.
2) alpha-D-Galactose => alpha-D-Galactose 1-phosphate. Reaction R01092. No gene is listed for this step.
3) alpha-D-Galactose 1-phosphate + UDP-glucose <=> UDP-alpha-D-galactose + D-Glucose 1-phosphate. Reaction R00955. No gene is listed for this step.
4) UDP-alpha-D-galactose <=> UDP-glucose. UDP-glucose <=> UDP-alpha-D-galactose (R00291, EC 5.1.3.2). Catalysed by UDP-glucose 4-epimerase: B0W47_08390, B0W47_08645.

[Further reactions]
alpha-D-Glucose <=> alpha-D-Glucose 6-phosphate. ATP + alpha-D-Glucose <=> ADP + alpha-D-Glucose 6-phosphate (R01786, EC 2.7.1.2). Catalysed by glucokinase: B0W47_13800.
D-Glucose 1-phosphate <=> UDP-glucose. UTP + D-Glucose 1-phosphate <=> Diphosphate + UDP-glucose (R00289, EC 2.7.7.9). Catalysed by UTP--glucose-1-phosphate uridylyltransferase: B0W47_02365.
D-Glucose 1-phosphate <=> alpha-D-Glucose 6-phosphate (R00959, EC 5.4.2.2). Catalysed by phosphoglucomutase: B0W47_02175.
